Organism: Triticum aestivum
Source: MapMan bin assignment (PLAZA 5.0)

Non-photorespiratory (17):
- LOC123098468 (phosphoserine aminotransferase 1, chloroplastic)
- LOC123159608 (D-3-phosphoglycerate dehydrogenase 3, chloroplastic)
- LOC123166656 (D-3-phosphoglycerate dehydrogenase 3, chloroplastic)
- TraesCS2B03G0425200
- LOC123128760 (D-3-phosphoglycerate dehydrogenase 3, chloroplastic)
- LOC123093205 (phosphoserine aminotransferase 1, chloroplastic)
- LOC123187801 (phosphoserine phosphatase, chloroplastic)
- LOC123152050 (phosphoserine phosphatase, chloroplastic)
- LOC123084884 (phosphoserine aminotransferase 1, chloroplastic)
- LOC123160685 (phosphoserine phosphatase, chloroplastic)
- LOC123052547 (D-3-phosphoglycerate dehydrogenase 3, chloroplastic)
- LOC123060717 (D-3-phosphoglycerate dehydrogenase 3, chloroplastic)
- LOC123181697 (D-3-phosphoglycerate dehydrogenase 3, chloroplastic)
- LOC123048926 (phosphoserine phosphatase, chloroplastic)
- LOC123149377 (D-3-phosphoglycerate dehydrogenase 3, chloroplastic)
- LOC123190747 (D-3-phosphoglycerate dehydrogenase 1, chloroplastic)
- LOC123168806 (phosphoserine phosphatase, chloroplastic)

Cysteine (17):
LOC123060240, LOC123062039, LOC123064535, LOC123068744, LOC123070763, LOC123077247, LOC123079151, LOC123084953, LOC123093127, LOC123093638, LOC123098400, LOC123098899, LOC123105839, LOC123110159, LOC123119189, LOC123182766, LOC543181

Glycine (9):
- LOC123062770 (serine hydroxymethyltransferase 7)
- LOC123190643 (serine hydroxymethyltransferase 4)
- LOC123079940 (serine hydroxymethyltransferase 7)
- LOC123046970 (serine hydroxymethyltransferase 4)
- LOC123052367 (serine hydroxymethyltransferase 4)
- LOC123071594 (serine hydroxymethyltransferase 7)
- LOC123181675 (serine hydroxymethyltransferase 4)
- LOC123054800 (serine hydroxymethyltransferase 4)
- LOC123128436 (serine hydroxymethyltransferase 4)

MapMan bin: Amino acid metabolism > biosynthesis > serine family
Identifier: 4.1.4
Parent bin: Amino acid metabolism > biosynthesis
Child terms with annotated genes: Amino acid metabolism > biosynthesis > serine family > non-photorespiratory serine (17); Amino acid metabolism > biosynthesis > serine family > cysteine (17); Amino acid metabolism > biosynthesis > serine family > glycine (9)
